Lipoprotein biosynthesis (signal peptide cleavage) in Kribbella pittospori

Class: Protein modification. Proteins placed by automatic annotation (unreviewed entries).

Other members. Genes: lspA (E0H73_04195, A0A4R0L0N6)
